MapMan bin: Cell wall organisation > sporopollenin > biosynthesis > transcriptional regulator (MS1)
Species: Setaria viridis
Database: MapMan bin assignment (PLAZA 5.0)
Identifier: 21.8.1.1
Parent bin: Cell wall organisation > sporopollenin > biosynthesis

Genes assigned to this bin (1):
- LOC117846085 (PHD finger protein PERSISTENT TAPETAL CELL 1)
